Organism: Mus musculus
Source: Rat Genome Database disease ontology annotations
Evidence codes: ISO sequence orthology

Genes annotated directly (1):
- Tbl1x (transducin beta like 1 X-linked): ISO from OMIM; ISO from ClinVar PMID:25741868

Disease: congenital nongoitrous hypothyroidism 8
A congenital hypothyroidism characterized by relatively mild central hypothyroidism that has material basis in heterozygous or hemizygous mutation in the TBL1X gene on chromosome Xp22.3-p22.2.
Identifier: DOID:0111837
Synonyms: CHNG8; TBL1X-related condition
Parent terms: is a autosomal dominant disease; is a Congenital Nongoitrous Hypothyroidism
